Organism: Eragrostis curvula
Source: MapMan bin assignment (PLAZA 5.0)

Genes assigned to this bin (2):
- EJB05_07079
- EJB05_07082

MapMan bin: External stimuli response > toxic compounds > arsenic > glutathione-mediated detoxification > class lambda glutathione S-transferase
Identifier: 26.7.2.3.2
Parent bin: External stimuli response > toxic compounds > arsenic > glutathione-mediated detoxification
